# Novobiocin biosynthesis - Citrobacter portucalensis
KEGG pathway cpot00401
Organism: Citrobacter portucalensis (Prokaryotes > Bacteria > Enterobacteria > Citrobacter)
Derived from the reference map by orthology, which does not show that the pathway is active here.
Class: Metabolism > Biosynthesis of other secondary metabolites

Reactions:
  L-Tyrosine <=> 3-(4-Hydroxyphenyl)pyruvate. L-Tyrosine + 2-Oxoglutarate <=> 3-(4-Hydroxyphenyl)pyruvate + L-Glutamate (R00734, EC 2.6.1.1, 2.6.1.57, 2.6.1.9). Catalysed by aspartate aminotransferase: FOB25_03105; histidinol-phosphate aminotransferase: hisC (FOB25_20355); aromatic-amino-acid transaminase: FOB25_09585.
  Prephenate => 3-(4-Hydroxyphenyl)pyruvate. Prephenate + NAD+ <=> 3-(4-Hydroxyphenyl)pyruvate + CO2 + NADH + H+ (R01728, EC 1.3.1.12). Catalysed by chorismate mutase / prephenate dehydrogenase: tyrA (FOB25_17460).
